Protein ubiquitination in Xylona heveae TC161

Class: Protein modification. Proteins placed by automatic annotation (unreviewed entries).

Other members. Genes: L228DRAFT_236375 (A0A161TGH3), L228DRAFT_270601 (A0A165A1G5), L228DRAFT_233136 (A0A165AHS3), L228DRAFT_249157 (A0A165FT72), L228DRAFT_283538 (A0A165GMZ6), L228DRAFT_276797 (A0A165GTU5), L228DRAFT_247021 (A0A165GVW7), L228DRAFT_245972 (A0A165HAX6), L228DRAFT_246010 (A0A165HBS2), L228DRAFT_266690 (A0A165I3X9), L228DRAFT_63765 (A0A165IPL9), L228DRAFT_266084 (A0A165J1Q9), L228DRAFT_218087 (A0A165J5I8), L228DRAFT_279490 (A0A165JHV0), L228DRAFT_258003 (A0A165JT87)
